Organism: Cucumis sativus
Source: MapMan bin assignment (MapMan store resource 536)

Subunit A (1):
csav3_7g033710

Subunit B (1):
csav3_7g001210

Subunit C (1):
csav3_5g020170

Subunit D (1):
csav3_6g037950

Subunit E (1):
csav3_3g026760

Subunit F (1):
csav3_1g042520

Subunit G (2):
csav3_2g025980 csav3_3g035760

Subunit H (1):
csav3_3g040000

MapMan bin: Solute transport > primary active transport > V-type ATPase complex > peripheral V1 subcomplex
Identifier: 24.1.1.2
Parent bin: Solute transport > primary active transport > V-type ATPase complex
Child terms with annotated genes: Solute transport > primary active transport > V-type ATPase complex > peripheral V1 subcomplex > subunit A (1); Solute transport > primary active transport > V-type ATPase complex > peripheral V1 subcomplex > subunit B (1); Solute transport > primary active transport > V-type ATPase complex > peripheral V1 subcomplex > subunit C (1); Solute transport > primary active transport > V-type ATPase complex > peripheral V1 subcomplex > subunit D (1); Solute transport > primary active transport > V-type ATPase complex > peripheral V1 subcomplex > subunit E (1); Solute transport > primary active transport > V-type ATPase complex > peripheral V1 subcomplex > subunit F (1); Solute transport > primary active transport > V-type ATPase complex > peripheral V1 subcomplex > subunit G (2); Solute transport > primary active transport > V-type ATPase complex > peripheral V1 subcomplex > subunit H (1)
